Organism: Intrasporangium calvum DSM 43043. Proteins placed by automatic annotation (unreviewed entries).

Sub-pathway: dUMP from dCTP
Step 1 of 1: dCTP deaminase (dUMP-forming) (EC 3.5.4.30). Genes: dcd (Intca_0281, E6S6V0)
  dCTP + 2 H2O = dUMP + NH4(+) + diphosphate [RHEA:19205]

Sub-pathway: dUMP from dCTP (dUTP route)
Step 2 of 2: dUTP diphosphatase (EC 3.6.1.23). Genes: dut (Intca_1935, E6SBT7)
  dUTP + H2O = dUMP + diphosphate + H(+) [RHEA:10248]

Pathway: dUMP biosynthesis (pyrimidine metabolism) in Intrasporangium calvum DSM 43043.
